# Protein biosynthesis > translation initiation > mRNA loading

Organism: Solanum tuberosum
Source: MapMan bin assignment (PLAZA 5.0)

Protein biosynthesis > translation initiation > mRNA loading > mRNA unwinding factor (eIF4A) (5):
LOC102594403, LOC102590803, LOC102595924, LOC102597872, LOC102595069

Protein biosynthesis > translation initiation > mRNA loading > mRNA unwinding factor (eIF4B) (1):
LOC102578247

Protein biosynthesis > translation initiation > mRNA loading > eIF4F mRNA unwinding complex (3):
- LOC102589798 (eukaryotic translation initiation factor 4G)
- PGSC0003DMG400001850
- PGSC0003DMG400013421

Protein biosynthesis > translation initiation > mRNA loading > eIF-iso4F unwinding complex (3):
LOC102597962, LOC102579712, PGSC0003DMG401017153

Protein biosynthesis > translation initiation > mRNA loading > mRNA poly-A-tail binding factor (PABP) (5):
LOC102581188 LOC102585145 LOC102588075 PGSC0003DMG400015406 PGSC0003DMG400025074

Protein biosynthesis > translation initiation > mRNA loading > RNA-cap-binding factor (4EHP) (1):
LOC102601507

Identifier: 17.4.2
Parent bin: Protein biosynthesis > translation initiation
Child terms with annotated genes: Protein biosynthesis > translation initiation > mRNA loading > mRNA unwinding factor (eIF4A) (5); Protein biosynthesis > translation initiation > mRNA loading > mRNA unwinding factor (eIF4B) (1); Protein biosynthesis > translation initiation > mRNA loading > eIF4F mRNA unwinding complex (3); Protein biosynthesis > translation initiation > mRNA loading > eIF-iso4F unwinding complex (3); Protein biosynthesis > translation initiation > mRNA loading > mRNA poly-A-tail binding factor (PABP) (5); Protein biosynthesis > translation initiation > mRNA loading > RNA-cap-binding factor (4EHP) (1)
